# Nitrotoluene degradation - Mucilaginibacter xinganensis
KEGG pathway muc00633
Organism: Mucilaginibacter xinganensis (Prokaryotes > Bacteria > Bacteroidota > Mucilaginibacter)
The steps and any description are KEGG's general ones. This genome's genes are matched to them by orthology.
Class: Metabolism > Xenobiotics biodegradation and metabolism

Reactions:
  2,4-Diamino-6-nitrotoluene <=> 2,4-Diamino-6-hydroxylaminotoluene (R08034, EC 1.12.99.6). Catalysed by hydrogenase large subunit: MuYL_1230; hydrogenase small subunit: MuYL_1229.
